Organism: Thermococcus barossii. Proteins placed by automatic annotation (unreviewed entries).

Member: archaetidylinositol phosphate synthase (EC 2.7.8.39). Genes: A3L01_06500 (A0A2Z2MPK6)
  CDP-2,3-bis-O-(phytanyl)-sn-glycerol + 1D-myo-inositol 3-phosphate = saturated 1-archaetidyl-1D-myo-inositol 3-phosphate + CMP + H(+) [RHEA:36823]

Pathway: phospholipid metabolism (lipid metabolism) in Thermococcus barossii.
